Cell cycle organisation > mitosis and meiosis > sister chromatid separation > meiosis II spindle orientation > regulatory protein (JASON)
Lolium perenne, MapMan bin assignment (PLAZA 5.0)

Identifier: 13.3.4.6.1
Parent bin: Cell cycle organisation > mitosis and meiosis > sister chromatid separation > meiosis II spindle orientation

Genes assigned to this bin (2):
- V3.Lp_chr4_0G19300
- V3.Lp_chr6_0G4840
